Organism: Mesorhizobium plurifarium. Proteins placed by automatic annotation (unreviewed entries).

Sub-pathway: GMP from XMP (L-Gln route)
Step 1 of 1: GMP synthase (glutamine-hydrolyzing) (EC 6.3.5.2). Genes: guaA (MPL3356_300010, A0A090FKN8)
  XMP + L-glutamine + ATP + H2O = GMP + L-glutamate + AMP + diphosphate + 2 H(+) [RHEA:11680]

Pathway: GMP biosynthesis (purine metabolism) in Mesorhizobium plurifarium.
